# Protein modification > protein folding > protein folding catalyst (FKBP)

Organism: Glycine max
Source: MapMan bin assignment (MapMan store resource 533)

Genes assigned to this bin (40):
LOC100797411, LOC100793684, LOC100798382, LOC100785412, LOC100499966, LOC100794411, LOC100781128, LOC100305486, LOC100500283, LOC100792412, glyma.04g108100, LOC100527183, LOC100305505, LOC100790587, LOC100813374, LOC100812632, LOC100803189, LOC100500018, LOC100778390, LOC100789099, LOC100305479, LOC100818743, LOC100781416, LOC100819747, glyma.13g151700,
LOC100809205, LOC100500635, LOC100815603, LOC100784939, LOC100808927, LOC100500547, LOC100305843, LOC100779222, glyma.19g126300, LOC100815917, LOC100792856, LOC100798135, LOC100527937, LOC100810243, glyma.05g181400

Identifier: 18.13.2
Parent bin: Protein modification > protein folding
